# Escherichia albertii 105_1_LWG_A

Carbohydrate-active enzymes of this genome, by CAZy family (locus or protein name [GenBank protein]).
Taxonomy ID: 208962
Lineage: cellular organisms; Bacteria; Pseudomonadati; Pseudomonadota; Gammaproteobacteria; Enterobacterales; Enterobacteriaceae; Escherichia
Glycoside Hydrolases (GH) in 45 proteins; GlycosylTransferases (GT) in 42 proteins; Carbohydrate Esterases (CE) in 4 proteins; Carbohydrate-Binding Modules (CBM) in 7 proteins

GH1 (2): NIY85_04225 (BglA) [UUL42378.1]; NIY85_11875 [UUL39578.1]
GH2 (2): NIY85_03120 (EbgA) [UUL42178.1]; NIY85_17740 [UUL40611.1]
GH3 (2): NIY85_13605 (NagZ) [UUL39873.1]; NIY85_07875 (BglX) [UUL43019.1]
GH4 (3): NIY85_15545 [UUL40223.1]; NIY85_10625 (CelF) [UUL43478.1]; NIY85_00090 [UUL41615.1]
GH8 (1): NIY85_01050 (BcsZ) [UUL43902.1]
GH13 (2): NIY85_20420 (TreC) [UUL41071.1]; NIY85_09065 (AmyA) [UUL43204.1]
GH23 (4): NIY85_13285 (EmtA) [UUL39817.1]; NIY85_19770 (SltY) [UUL40965.1]; NIY85_03915 (MltC) [UUL43707.1]; NIY85_05875 (MltF) [UUL42658.1]
GH23+CBM50+CBM50 (1): NIY85_18615 (MltD) [UUL40760.1]
GH24 (5): NIY85_09460 [UUL43268.1]; NIY85_13885 [UUL39927.1]; NIY85_11710 [UUL43670.1]; NIY85_14975 [UUL40122.1]; NIY85_08805 (RrrD) [UUL43161.1]
GH25 (1): NIY85_08030 [UUL43049.1]
GH37 (2): NIY85_13235 [UUL39807.1]; NIY85_00995 [UUL41783.1]
GH63 (1): NIY85_03100 (YgjK) [UUL42174.1]
GH73 (1): NIY85_13730 (FlgJ) [UUL39898.1]
GH77 (1): NIY85_01565 (MalQ) [UUL41889.1]
GH88 (1): NIY85_21445 [UUL41242.1]
GH102 (1): NIY85_04720 (MltA) [UUL42465.1]
GH103 (1): NIY85_05180 (MltB) [UUL42548.1]
GH104 (3): NIY85_09920 [UUL43351.1]; NIY85_16805 [UUL40441.1]; NIY85_18100 [UUL40671.1]
GH186 (2): NIY85_14055 (MdoG) [UUL43807.1]; NIY85_12280 (OpgD) [UUL39645.1]
GHnc (6): NIY85_23795 [UUL43907.1]; NIY85_21270 [UUL41213.1]; NIY85_05405 [UUL42587.1]; NIY85_04535 [UUL42431.1]; NIY85_00705 [UUL41730.1]; NIY85_13655 (YceG) [UUL39883.1]
GT2 (6): NIY85_00460 (WaaH) [UUL41683.1]; NIY85_01060 (BcsA) [UUL41795.1]; NIY85_08360 [UUL43098.1]; NIY85_14050 (MdoH) [UUL39958.1]; NIY85_07205 (ArnC) [UUL42900.1]; NIY85_08335 [UUL43093.1]
GT2+GT25 (1): NIY85_18375 [UUL40718.1]
GT4 (5): NIY85_00425 [UUL41676.1]; NIY85_08365 [UUL43099.1]; NIY85_00400 (WaaB) [UUL41671.1]; NIY85_08320 [UUL43092.1]; NIY85_00385 (RfaG) [UUL41668.1]
GT5 (1): NIY85_01480 (GlgA) [UUL41872.1]
GT8 (2): NIY85_00410 (RfaJ) [UUL41673.1]; NIY85_00405 (WaaO) [UUL41672.1]
GT9 (4): NIY85_00440 (RfaF) [UUL41679.1]; NIY85_00380 (RfaQ) [UUL41667.1]; NIY85_00395 [UUL41670.1]; NIY85_00435 (RfaC) [UUL41678.1]
GT19 (1): NIY85_18760 (LpxB) [UUL40780.1]
GT20 (1): NIY85_09225 (OtsA) [UUL43230.1]
GT26 (1): NIY85_23145 (RffM) [UUL41517.1]
GT28 (1): NIY85_19260 (MurG) [UUL40871.1]
GT30 (1): NIY85_00375 (WaaA) [UUL41666.1]
GT35 (2): NIY85_01560 (MalP) [UUL41888.1]; NIY85_01485 (GlgP) [UUL41873.1]
GT44 (3): NIY85_03820 [UUL42309.1]; NIY85_23685 [UUL43933.1]; NIY85_23975 (fragment) [UUL43929.1]
GT51 (4): NIY85_01685 (MrcA) [UUL41912.1]; NIY85_18950 (MrcB) [UUL40816.1]; NIY85_06050 (PbpC) [UUL42693.1]; NIY85_02505 (MtgA) [UUL42064.1]
GT56 (1): NIY85_23155 (RffT) [UUL41519.1]
GT73 (1): NIY85_00420 (WaaZ) [UUL41675.1]
GT83 (1): NIY85_07190 (ArnT) [UUL42897.1]
GT119 (2): NIY85_16200 (MrdB) [UUL40328.1]; NIY85_19265 (FtsW) [UUL40872.1]
GT120 (1): NIY85_23150 (WzyE) [UUL41518.1]
GT121 (1): NIY85_00430 (RfaL) [UUL41677.1]
GTnc (1): NIY85_16545 (NrfB) [UUL40394.1]
CE8 (1): NIY85_15445 [UUL40203.1]
CE9 (2): NIY85_15970 (NagA) [UUL40291.1]; NIY85_02860 (NagA) [UUL42131.1]
CE11 (1): NIY85_19230 (LpxC) [UUL40865.1]
CBM34+GH13 (1): NIY85_17545 (MalZ) [UUL40578.1]
CBM48+GH13 (2): NIY85_01465 (GlgB) [UUL41869.1]; NIY85_01470 (GlgX) [UUL41870.1]
CBM50 (3): NIY85_09685 (MepM) [UUL43308.1]; NIY85_04410 (ActS) [UUL42409.1]; NIY85_04985 (NlpD) [UUL43716.1]